Organism: Demequina lutea. Proteins placed by automatic annotation (unreviewed entries).

Member: glycerol-3-phosphate dehydrogenase [NAD(P)(+)] (EC 1.1.1.94); glycerol-3-phosphate dehydrogenase (NAD(+)) (EC 1.1.1.8). Genes: gpsA (BKA03_001047, A0A7Y9ZB07)
  sn-glycerol 3-phosphate + NAD(+) = dihydroxyacetone phosphate + NADH + H(+) [RHEA:11092]
  sn-glycerol 3-phosphate + NADP(+) = dihydroxyacetone phosphate + NADPH + H(+) [RHEA:11096]

Pathway: glycerophospholipid metabolism (membrane lipid metabolism) in Demequina lutea.
